Glycolysis in Microbacterium immunditiarum

Class: Carbohydrate degradation. Proteins placed by automatic annotation (unreviewed entries).

Sub-pathway: D-glyceraldehyde 3-phosphate and glycerone phosphate from D-glucose
Step 2 of 4: glucose-6-phosphate isomerase (EC 5.3.1.9). Genes: pgi (BJ991_002294, A0A7Y9GPI5)
  alpha-D-glucose 6-phosphate = beta-D-fructose 6-phosphate [RHEA:11816]
Step 3 of 4: 6-phosphofructokinase (EC 2.7.1.11). Genes: pfkA (BJ991_002856, A0A7Y9KM13)
  beta-D-fructose 6-phosphate + ATP = beta-D-fructose 1,6-bisphosphate + ADP + H(+) [RHEA:16109]
Step 4 of 4: fructose-bisphosphate aldolase (EC 4.1.2.13). Genes: BJ991_001874 (A0A7Y9GNR0)
  beta-D-fructose 1,6-bisphosphate = D-glyceraldehyde 3-phosphate + dihydroxyacetone phosphate [RHEA:14729]

Sub-pathway: D-glyceraldehyde 3-phosphate from glycerone phosphate
Step 1 of 1: triose-phosphate isomerase (EC 5.3.1.1). Genes: tpiA (BJ991_002288, A0A7Y9KJY4)
  D-glyceraldehyde 3-phosphate = dihydroxyacetone phosphate [RHEA:18585]

Sub-pathway: pyruvate from D-glyceraldehyde 3-phosphate
Step 2 of 5: phosphoglycerate kinase (EC 2.7.2.3). Genes: pgk (BJ991_002287, A0A7Y9KLY8)
  (2R)-3-phosphoglycerate + ATP = (2R)-3-phospho-glyceroyl phosphate + ADP [RHEA:14801]
Step 3 of 5: phosphoglycerate mutase (2,3-diphosphoglycerate-dependent) (EC 5.4.2.11); phosphoglycerate mutase (2,3-diphosphoglycerate-independent) (EC 5.4.2.12). Genes: gpmA (BJ991_001560, A0A7Y9GN40)
  (2R)-2-phosphoglycerate = (2R)-3-phosphoglycerate [RHEA:15901]
Step 4 of 5: phosphopyruvate hydratase (EC 4.2.1.11). Genes: eno (BJ991_001838, A0A7Y9KJI4)
  (2R)-2-phosphoglycerate = phosphoenolpyruvate + H2O [RHEA:10164]
Step 5 of 5: pyruvate kinase (EC 2.7.1.40). Genes: BJ991_002394 (A0A7Y9GQ21)
  pyruvate + ATP = phosphoenolpyruvate + ADP + H(+) [RHEA:18157]
